L-valine biosynthesis in Moraxella porci DSM 25326

Class: Amino-acid biosynthesis. Proteins placed by automatic annotation (unreviewed entries).

Sub-pathway: L-valine from pyruvate
Step 1 of 4: acetolactate synthase (EC 2.2.1.6). Genes: B0681_09385 (A0A1T0CNA2), B0681_09380 (A0A1T0CNB7)
  2 pyruvate + H(+) = (2S)-2-acetolactate + CO2 [RHEA:25249]
Step 2 of 4: ketol-acid reductoisomerase (NADP(+)) (EC 1.1.1.86); ketol-acid reductoisomerase [NAD(P)(+)] (EC 1.1.1.383). Genes: ilvC (B0681_09390, A0A1T0CNB6)
  (2R)-2,3-dihydroxy-3-methylbutanoate + NADP(+) = (2S)-2-acetolactate + NADPH + H(+) [RHEA:22068]
  (2R,3R)-2,3-dihydroxy-3-methylpentanoate + NADP(+) = (S)-2-ethyl-2-hydroxy-3-oxobutanoate + NADPH + H(+) [RHEA:13493]
Step 3 of 4: dihydroxy-acid dehydratase (EC 4.2.1.9). Genes: ilvD (B0681_03770, A0A1T0CUN6)
  (2R)-2,3-dihydroxy-3-methylbutanoate = 3-methyl-2-oxobutanoate + H2O [RHEA:24809]
  (2R,3R)-2,3-dihydroxy-3-methylpentanoate = (S)-3-methyl-2-oxopentanoate + H2O [RHEA:27694]
Step 4 of 4: branched-chain-amino-acid transaminase (EC 2.6.1.42). Genes: ilvE (B0681_05225, A0A1T0CSW5)
  L-isoleucine + 2-oxoglutarate = (S)-3-methyl-2-oxopentanoate + L-glutamate [RHEA:24801]
  L-valine + 2-oxoglutarate = 3-methyl-2-oxobutanoate + L-glutamate [RHEA:24813]
  L-leucine + 2-oxoglutarate = 4-methyl-2-oxopentanoate + L-glutamate [RHEA:18321]
